Organism: Quercus suber
Source: CorkoakCyc enzyme list, placed on PMN pathways by enzyme name (computationally predicted pathway/genome database)

Reaction steps:
1. α-amyrin + NADPH + dioxygen + H+ => uvaol + NADP+ + H2O (EC 1.14.13)
   enzyme: beta-amyrin 28-monooxygenase, encoded by LOC112003611, LOC112003765, LOC112023020, LOC112007351, LOC112007353, LOC111994391, LOC112009785, LOC111996758, LOC111996765, LOC111984350, LOC111984387, LOC111984580, LOC112012433, LOC111999892, LOC112016248, LOC112016249
2. uvaol + NADPH + dioxygen + H+ => ursolic aldehyde + NADP+ + 2 H2O (EC 1.14.19)
   enzyme: beta-amyrin 28-monooxygenase, encoded by LOC112003611, LOC112003765, LOC112023020, LOC112007351, LOC112007353, LOC111994391, LOC112009785, LOC111996758, LOC111996765, LOC111984350, LOC111984387, LOC111984580, LOC112012433, LOC111999892, LOC112016248, LOC112016249
3. ursolic aldehyde + NADPH + dioxygen + H+ => ursolate + NADP+ + H2O (EC 1.14.13)
   enzyme: beta-amyrin 28-monooxygenase, encoded by LOC112003611, LOC112003765, LOC112023020, LOC112007351, LOC112007353, LOC111994391, LOC112009785, LOC111996758, LOC111996765, LOC111984350, LOC111984387, LOC111984580, LOC112012433, LOC111999892, LOC112016248, LOC112016249

Genes (16): LOC112003611, LOC112003765, LOC112023020, LOC112007351, LOC112007353, LOC111994391, LOC112009785, LOC111996758, LOC111996765, LOC111984350, LOC111984387, LOC111984580, LOC112012433, LOC111999892, LOC112016248, LOC112016249

This is the pathway ursolate biosynthesis

Identifier: PWY-7068
Pathway class: Triterpenoid Biosynthesis
Linked pathways: α-amyrin -> α-amyrin biosynthesis
Evidence in the reference record: computational

Summary (from the reference record of this pathway):
Ursolate is a pentacyclic triterpenoic acid that occurs naturally in many plants. As many other triterpenoids ursolate (ursolic acid) has been reported to exhibit a variety of pharmacological effects such as antibacterial and cytotoxic activity [PMID 18835348], preventing and treatment of various cancers [PMID 22427843] [PMID 22549898], anti-human immunodeficiency virus (HIV) activities [PMID 19520182] and is considered as potential anti-Alzheimer's disease therapeutic [PMID 22430119]. The cyclization of 2,3-oxidosqualene to form α-amyrin in this pathway is catalyzed by a oxidosqualene cyclase (α-amyrin synthase) (see epoxysqualene biosynthesis). A microsomal cytochrome P450-dependent oxidase (CYP716A12) catalyzes a series of oxidation reactions at C-28 of the α-amyrin backbone which results in the formation of ursolate through the intermediates uvaol and probably ursolic aldehyde. The multifunctional α-amyrin 28-oxidase (CYP716A12) was not only able to carry out the three sequential oxidation steps from α-amyrin towards ursolate but was also found to catalyze the three-step-oxidation of both lupeol to form betulinate (acting as lupeol 28-oxidase, see betulinate biosynthesis) and β-amyrin to biosynthesize oleanolate (acting as β-amyrin 28-oxidase, see oleanolate biosynthesis) [PMID 22039103]. Besides the multifunctional Medicago lupeol 28-oxidase another cytochrome P450-dependent oxidase (CYP716A15) has been identified in Vitis vinifera through coexpression analysis and shown to catalyze the same series of oxidations on C-28 of the α-amyrin core structure to form ursolate [PMID 22039103]. Such multifunctional cytochrome P450's functionalizing substrate backbones with a series of oxidative steps have also been reported in the formation of another triterpenoid, i.e. glycyrrhetinate (see glycyrrhetinate biosynthesis) where β-amyrin 11-oxidase (CYP88D6) and 11-oxo-β-amyrin 30-oxidase (CYP72A154) have been shown to carry out a sequential two (on C-11) and three-step substrate oxidation (on C-30), respectively [PMID 18779566] [PMID 22128119].
